Tetrahydrofolate biosynthesis in Janibacter limosus

Class: Cofactor biosynthesis. Proteins placed by automatic annotation (unreviewed entries).

Sub-pathway: 2-amino-4-hydroxy-6-hydroxymethyl-7,8-dihydropteridine diphosphate from 7,8-dihydroneopterin triphosphate
Step 4 of 4: 2-amino-4-hydroxy-6-hydroxymethyldihydropteridine diphosphokinase (EC 2.7.6.3); dihydroneopterin aldolase (EC 4.1.2.25). Genes: folK (EXU32_01570, A0A4P6MU38)
  6-hydroxymethyl-7,8-dihydropterin + ATP = (7,8-dihydropterin-6-yl)methyl diphosphate + AMP + H(+) [RHEA:11412]
  7,8-dihydroneopterin = 6-hydroxymethyl-7,8-dihydropterin + glycolaldehyde [RHEA:10540]

Sub-pathway: 7,8-dihydrofolate from 2-amino-4-hydroxy-6-hydroxymethyl-7,8-dihydropteridine diphosphate and 4-aminobenzoate
Step 1 of 2: dihydropteroate synthase (EC 2.5.1.15). Genes: folP (EXU32_01565, A0A4P6MQ64)
  (7,8-dihydropterin-6-yl)methyl diphosphate + 4-aminobenzoate = 7,8-dihydropteroate + diphosphate [RHEA:19949]

Not placed at a step:
Other members. Genes: EXU32_04360 (A0A4P6MUS7), folP (EXU32_13645, A0A4P6MZ56)
